Organism: Allium sativum
Source: MapMan bin assignment (PLAZA 5.0)

Genes assigned to this bin (2):
- Asa2G03172
- Asa2G03173

MapMan bin: Coenzyme metabolism > iron-sulfur cluster assembly machinery > cytosolic CIA system > transfer phase > assembly factor (CIA1)
Identifier: 7.11.3.2.1
Parent bin: Coenzyme metabolism > iron-sulfur cluster assembly machinery > cytosolic CIA system > transfer phase
